fatty acid β-oxidation II (peroxisome)

Organism: Beta vulgaris subsp. vulgaris
Source: SugarbeetCyc enzyme list, placed on PMN pathways by enzyme name (computationally predicted pathway/genome database)

Reactions in order:
1. a 2,3,4-saturated fatty acid + coenzyme A + ATP => a 2,3,4-saturated fatty acyl CoA + diphosphate + AMP (EC 6.2.1; ACYLCOASYN-RXN)
   no enzyme is linked to this step in the database
2. a 2,3,4-saturated fatty acyl CoA + dioxygen => a (2E)-2-enoyl-CoA + hydrogen peroxide (EC 1.3.3.6; RXN-11026)
   enzyme: acyl-CoA oxidase, encoded by BV9_209270_CHAA, BV2_028340_PNGT, BV5_102830_DQJI, BV5_104610_TCUX, BV_022180_ORYH, BV6_135430_JKIC
3. a (2E)-2-enoyl-CoA + H2O <=> a 2,3,4-saturated (3S)-3-hydroxyacyl-CoA (EC 4.2.1.17; ENOYL-COA-HYDRAT-RXN)
   enzyme: enoyl-CoA hydratase, encoded by BV8_196760_WHEG, BV3_067190_WSKZ
4. a 2,3,4-saturated (3S)-3-hydroxyacyl-CoA + NAD+ <=> a 2,3,4-saturated 3-oxoacyl-CoA + NADH + H+ (EC 1.1.1.35; OHACYL-COA-DEHYDROG-RXN)
   enzyme: 3-hydroxyacyl-CoA dehydrogenase, encoded by BV8_196760_WHEG, BV3_067190_WSKZ
5. a 2,3,4-saturated 3-oxoacyl-CoA + coenzyme A => a 2,3,4-saturated fatty acyl CoA + acetyl-CoA (EC 2.3.1.16; KETOACYLCOATHIOL-RXN)
   enzyme: Acetyl-CoA C-acyltransferase, encoded by BV7_167140_UXOW, BV7_178220_DKOC

Genes (10): BV9_209270_CHAA, BV2_028340_PNGT, BV5_102830_DQJI, BV5_104610_TCUX, BV_022180_ORYH, BV6_135430_JKIC, BV8_196760_WHEG, BV3_067190_WSKZ, BV7_167140_UXOW, BV7_178220_DKOC

Identifier: PWY-5136
Synonyms: fatty acid β-oxidation II (plants)
Pathway class: Fatty Acid Degradation
Part of: superpathway of glyoxylate cycle and fatty acid degradation
Linked pathways: a (2E)-2-enoyl-CoA -> fatty acid β-oxidation III (unsaturated, odd number); a 2,3,4-saturated (3S)-3-hydroxyacyl-CoA -> unsaturated, even numbered fatty acid β-oxidation
Evidence in the reference record: computational

Summary (from the reference record of this pathway):
The major site for fatty acid β-oxidation in animal cells is the mitochondrion. In plant cells, on the other side, the major sites are the peroxisome and glyoxysome (a specialized peroxisome found only in germinating seeds). The mitochondrion is also active, but is most likely reponsible only for degradation of branched-chain fatty acids. Another major difference lies in the structure of the enzymes. In animal mitochondria each enzyme of β-oxidation is a separate soluble protein. In contrast, plant peroxisomes and glyoxysomes contain multifunctional proteins (MFP) that catalyze multiple steps of the pathway. The main biochemical difference between the animal and bacterial β-oxidation pathway (see fatty acid β-oxidation I (generic)) and the plant peroxisomal counterpart lies in the first step, which converts an acyl-CoA to a (2E)-2-enoyl-CoA. In bacteria or animal mitochondria, this reaction is catalyzed by acyl-CoA dehydrogenase. The electrons removed by the oxidation pass through the respiratory chain to oxygen, generating water as the final product. In plant peroxisomes, this reaction is catalyzed by short-chain acyl-CoA oxidase. The electrons pass directly to oxygen and produce hydrogen peroxide, which is immediately cleaved by peroxisomal catalases. It is still debated whether fatty acids are activated to acyl-CoAs prior or after their transportation into peroxisomes. Two peroxisomal acyl-CoA synthetases have been recently identified and characterized from Arabidopsis thaliana [PMID 12366803]. Both enzymes are able to activate the full spectrum of fatty acids naturally found in the seed, and both genes are strongly induced during seed germination. These observations suggest that the two peroxisomal enzymes are involved in the fatty acid β-oxidation pathway.
